Solute transport > carrier-mediated transport > APC superfamily > potassium cation transporter (HAK/KUP/KT)
Musa acuminata, MapMan bin assignment (PLAZA 5.0)

Identifier: 24.2.3.11
Parent bin: Solute transport > carrier-mediated transport > APC superfamily

Genes assigned to this bin (24):
Ma11_g18830, Ma09_g11150, Ma08_g33820, Ma10_g01080, Ma09_g23160, Ma07_g23610, Ma11_g23250, Ma07_g21520, Ma03_g06090, Ma05_g07130, Ma04_g39690, Ma11_g16690, Ma01_g00350, Ma08_g19550, Ma07_g12190, Ma03_g24780, Ma08_g09830, Ma05_g07770, Ma08_g01620, Ma07_g21540, Ma05_g00190, Ma02_g04540, Ma08_g06810, Ma10_g17110
